# Aflatoxin biosynthesis - Caprimulgus europaeus (Eurasian nightjar)
KEGG pathway ceur00254
Organism: Caprimulgus europaeus (Eurasian nightjar)
Projected from a reference pathway through KEGG orthologs, so not all of it need apply to this organism.
Only part of this genome's gene assignments is listed here.
Class: Metabolism > Biosynthesis of other secondary metabolites

Reactions:
* Acetyl-CoA => Malonyl-CoA. ATP + Acetyl-CoA + HCO3- <=> ADP + Orthophosphate + Malonyl-CoA (R00742, EC 6.4.1.2). Catalysed by acetyl-CoA carboxylase / biotin carboxylase 2: ACACB (306726764).
